A KEGG organism pathway
Organism: Arabidopsis thaliana (thale cress) (Eukaryotes > Plants > Eudicots > Mustard family)

Genes
* TUA4 (AT1G04820): tubulin alpha-4 chain [K07374]
* ATMPK13 (AT1G07880): Protein kinase superfamily protein [K04371; EC 2.7.11.24]
* SK41 (AT1G09840): shaggy-like protein kinase 41 [K03083; EC 2.7.11.26]
* DIS1 (AT1G13180): Actin-like ATPase superfamily protein [K18584]
* TUB5 (AT1G20010): tubulin beta-5 chain [K07375]
* ROP2 (AT1G20090): RHO-related protein from plants 2 [K04392]
* AT1G23220: Dynein light chain type 1 family protein [K10418]
* DIS2 (AT1G30825): Arp2/3 complex, 34 kD subunit p34-Arc [K05758]
* TUA2 (AT1G50010): tubulin alpha-2 chain [K07374]
* AT1G52245: dynein light chain LC6, flagellar outer arm-like protein [K10418]
* SK42 (AT1G57870): shaggy-like kinase 42 [K03083; EC 2.7.11.26]
* ARPC3 (AT1G60430): actin-related protein C3 [K05756]
* TUA1 (AT1G64740): alpha-1 tubulin [K07374]
* TUB1 (AT1G75780): tubulin beta-1 chain [K07375]
* ARAC5 (AT1G75840): RAC-like GTP binding protein 5 [K04392]
* ARAC1 (AT2G17800): RAC-like 1 [K04392]
* AT2G18876: Afadin/alpha-actinin-binding protein [K06085]
* TUB7 (AT2G29550): tubulin beta-7 chain [K07375]
* ARPC1A (AT2G30910): actin-related protein C1A [K05757]
* ARPC1B (AT2G31300): actin-related protein C1B [K05757]
* arpc2b (AT2G33385): actin-related protein C2B [K05758]
* ARAC9 (AT2G44690): RAC-like 9 [K04392]
* AT3G10540: 3-phosphoinositide-dependent protein kinase [K06276; EC 2.7.11.1]
* AT3G16120: Dynein light chain type 1 family protein [K10418]
* ARP2 (AT3G27000): actin related protein 2 [K17260]
* ROP10 (AT3G48040): RHO-related protein from plants 10 [K04392]
* ROP1 (AT3G51300): RHO-related protein from plants 1 [K04392]
* CRK (AT4G01710): ARP2/3 complex 16 kDa subunit (p16-Arc) [K05754]
* ARPC4 (AT4G14147): binding protein [K05755]
* TUA6 (AT4G14960): Tubulin/FtsZ family protein [K07374]
* AT4G15930: Dynein light chain type 1 family protein [K10418]
* TUB9 (AT4G20890): tubulin beta-9 chain [K07375]
* AT4G27360: Dynein light chain type 1 family protein [K10418]
* ROP9 (AT4G28950): RHO-related protein from plants 9 [K04392]
* RAC3 (AT4G35020): RAC-like 3 [K04392]
* RAC6 (AT4G35950): RAC-like 6 [K04392]
* PDK1 (AT5G04510): 3'-phosphoinositide-dependent protein kinase 1 [K06276; EC 2.7.11.1]
* TUB6 (AT5G12250): beta-6 tubulin [K07375]
* TUA3 (AT5G19770): tubulin alpha-3 [K07374]
* TUA5 (AT5G19780): tubulin alpha-5 [K07374]
* AT5G20110: Dynein light chain type 1 family protein [K10418]
* TUB8 (AT5G23860): tubulin beta 8 [K07375]
* TUB4 (AT5G44340): tubulin beta chain 4 [K07375]
* RAC2 (AT5G45970): RAC-like 2 [K04392]
* MKK6 (AT5G56580): MAP kinase kinase 6 [K04368; EC 2.7.12.2]
* AT5G57410: Afadin/alpha-actinin-binding protein [K06085]
* TUB2 (AT5G62690): tubulin beta chain 2 [K07375]
* TUB3 (AT5G62700): tubulin beta chain 3 [K07375]
* RAC10 (AT5G62880): RAC-like 10 [K04392]
* AT5G65274: ARP2/3 complex 16 kDa subunit (p16-Arc) [K05754]

This pathway is IgSF CAM signaling - Arabidopsis thaliana (thale cress).
KEGG pathway ath04517
